Regulon: PGSC0003DMG400028442 targets
Species: Solanum tuberosum
Database: PlantRegMap
Method: promoter motif matches that lie in conserved elements or pass the FunTFBS conservation filter

Targets with a functional binding site (FunTFBS) (28):
PGSC0003DMG400010668, PGSC0003DMG400027449, PGSC0003DMG400003994, PGSC0003DMG400003679, PGSC0003DMG400030762, PGSC0003DMG400026305, PGSC0003DMG400004800, PGSC0003DMG400004928, PGSC0003DMG400005974, PGSC0003DMG401019343, PGSC0003DMG400032808, PGSC0003DMG401028242, PGSC0003DMG400030783, PGSC0003DMG400010705, PGSC0003DMG400006917, PGSC0003DMG400027769, PGSC0003DMG400015601, PGSC0003DMG400043330, PGSC0003DMG400028700, PGSC0003DMG400023407, PGSC0003DMG400024539, PGSC0003DMG400017572, PGSC0003DMG400032806, PGSC0003DMG400014124, PGSC0003DMG400015316,
PGSC0003DMG400020553, PGSC0003DMG400022748, PGSC0003DMG400038763

Targets with a motif in a conserved element (136):
def4, PGSC0003DMG400000140, PGSC0003DMG400000277, PGSC0003DMG400000809, PGSC0003DMG400000824, PGSC0003DMG400000922, PGSC0003DMG400001620, PGSC0003DMG400001700, PGSC0003DMG400002225, PGSC0003DMG400002490, PGSC0003DMG400002570, PGSC0003DMG400002686, PGSC0003DMG400002999, PGSC0003DMG400003499, PGSC0003DMG400003761, PGSC0003DMG400003888, PGSC0003DMG400004205, PGSC0003DMG400004597, PGSC0003DMG400004614, PGSC0003DMG400005152, PGSC0003DMG400005320, PGSC0003DMG400005334, PGSC0003DMG400005613, PGSC0003DMG400005661, PGSC0003DMG400005826,
PGSC0003DMG400005963, PGSC0003DMG400006171, PGSC0003DMG400006385, PGSC0003DMG400006889, PGSC0003DMG400007191, PGSC0003DMG400008148, PGSC0003DMG400008154, PGSC0003DMG400008172, PGSC0003DMG400008343, PGSC0003DMG400008382, PGSC0003DMG400008629, PGSC0003DMG400008884, PGSC0003DMG400009121, PGSC0003DMG400009349, PGSC0003DMG400009508, PGSC0003DMG400009894, PGSC0003DMG400009941, PGSC0003DMG400009988, PGSC0003DMG400011211, PGSC0003DMG400011524, PGSC0003DMG400011611, PGSC0003DMG400011729, PGSC0003DMG400012163, PGSC0003DMG400012843, PGSC0003DMG400013287,
PGSC0003DMG400013348, PGSC0003DMG400014568, PGSC0003DMG400015167, PGSC0003DMG400015357, PGSC0003DMG400015413, PGSC0003DMG400015735, PGSC0003DMG400016267, PGSC0003DMG400016460, PGSC0003DMG400017041, PGSC0003DMG400017165, PGSC0003DMG400017650, PGSC0003DMG400017715, PGSC0003DMG400017718, PGSC0003DMG400017853, PGSC0003DMG400017929, PGSC0003DMG400017967, PGSC0003DMG400019345, PGSC0003DMG400019420, PGSC0003DMG400019484, PGSC0003DMG400019594, PGSC0003DMG400019899, PGSC0003DMG400020093, PGSC0003DMG400020116, PGSC0003DMG400020297, PGSC0003DMG400020344,
PGSC0003DMG400020401, PGSC0003DMG400020427, PGSC0003DMG400020516, PGSC0003DMG400020589, PGSC0003DMG400020593, PGSC0003DMG400020806, PGSC0003DMG400020882, PGSC0003DMG400021081, PGSC0003DMG400022053, PGSC0003DMG400022392, PGSC0003DMG400022636, PGSC0003DMG400022663, PGSC0003DMG400023080, PGSC0003DMG400023751, PGSC0003DMG400024060, PGSC0003DMG400024725, PGSC0003DMG400025016, PGSC0003DMG400025623, PGSC0003DMG400025642, PGSC0003DMG400025695, PGSC0003DMG400027027, PGSC0003DMG400028061, PGSC0003DMG400028073, PGSC0003DMG400028406, PGSC0003DMG400028589,
PGSC0003DMG400028841, PGSC0003DMG400030936, PGSC0003DMG400030993, PGSC0003DMG400031199, PGSC0003DMG400031422, PGSC0003DMG400032246, PGSC0003DMG400032254, PGSC0003DMG400032261, PGSC0003DMG400034310, PGSC0003DMG400034669, PGSC0003DMG400036906, PGSC0003DMG400037874, PGSC0003DMG400038267, PGSC0003DMG400039085, PGSC0003DMG400042371, PGSC0003DMG400042829, PGSC0003DMG400044039, PGSC0003DMG400046494, PGSC0003DMG401001710, PGSC0003DMG401004568, PGSC0003DMG401004850, PGSC0003DMG401010182, PGSC0003DMG401010822, PGSC0003DMG401014044, PGSC0003DMG401017754,
PGSC0003DMG401019374, PGSC0003DMG401023504, PGSC0003DMG401031249, PGSC0003DMG401032495, PGSC0003DMG402001710, PGSC0003DMG402011526, PGSC0003DMG402012500, PGSC0003DMG402014520, PGSC0003DMG402014805, PGSC0003DMG402027248, PGSC0003DMG404010822
